# Ribosome biogenesis in eukaryotes - Rhodococcus sp. 008
KEGG pathway rhod03008
Organism: Rhodococcus sp. 008 (Prokaryotes > Bacteria > Actinomycetota > Rhodococcus)
The steps and any description are KEGG's general ones. This genome's genes are matched to them by orthology.
Class: Genetic Information Processing > Translation

[Genes]
* AOT96_22885: ribonuclease III [K03685; EC 3.1.26.3]
* AOT96_29760: oligoribonuclease [K13288; EC 3.1.-.-]
